Pentose and glucuronate interconversion in Paracoccus methylarcula

Class: Carbohydrate metabolism. Proteins placed by automatic annotation (unreviewed entries).

Member: mannonate dehydratase (EC 4.2.1.8). Genes: uxuA (A7A09_014465, A0A3R7NWM1)
  D-mannonate = 2-dehydro-3-deoxy-D-gluconate + H2O [RHEA:20097]
Member: glucuronate isomerase (EC 5.3.1.12). Genes: uxaC (A7A09_011895, A0A3R7LHJ9)
  aldehydo-D-galacturonate = keto-D-tagaturonate [RHEA:27702]
  D-glucuronate = D-fructuronate [RHEA:13049]
